Organism: Punica granatum
Source: MapMan bin assignment (PLAZA 5.0)

Genes assigned to this bin (4):
PGR004G2124, PGR044G0352, PGR083G1505, PGR083G2795

MapMan bin: External stimuli response > pathogen > effector-triggered immunity (ETI) network > RIN4-RPM1 immune signalling > RPM1-interacting factor (RIN4)
Identifier: 26.9.2.2.2
Parent bin: External stimuli response > pathogen > effector-triggered immunity (ETI) network > RIN4-RPM1 immune signalling
